XMP biosynthesis via de novo pathway in Momordica charantia

Class: Purine metabolism. Proteins placed by automatic annotation (unreviewed entries).

Sub-pathway: XMP from IMP
Step 1 of 1: IMP dehydrogenase (EC 1.1.1.205). Genes: LOC111016759 (A0A6J1D3Y1)
  IMP + NAD(+) + H2O = XMP + NADH + H(+) [RHEA:11708]
